Alginate biosynthesis in Amycolatopsis orientalis

Class: Glycan biosynthesis. Proteins placed by automatic annotation (unreviewed entries).

Other members. Genes: SD37_03145 (A0A193BRC6), SD37_38440 (A0A193CCZ2)
